Organism: Caballeronia hypogeia. Proteins placed by automatic annotation (unreviewed entries).

Sub-pathway: 1,4-dihydroxy-2-naphthoate from chorismate
Step 6 of 7: 1,4-dihydroxy-2-naphthoyl-CoA synthase (EC 4.1.3.36). Genes: menB (AWB79_02045, A0A158A7B4), menB (AWB79_04577, A0A158C1F9)
  2-succinylbenzoyl-CoA + H(+) = 1,4-dihydroxy-2-naphthoyl-CoA + H2O [RHEA:26562]

Pathway: 1,4-dihydroxy-2-naphthoate biosynthesis (quinol/quinone metabolism) in Caballeronia hypogeia.
